GDP-alpha-D-mannose biosynthesis in Thryothorus ludovicianus

Class: Nucleotide-sugar biosynthesis. Proteins placed by automatic annotation (unreviewed entries).

Sub-pathway: alpha-D-mannose 1-phosphate from D-fructose 6-phosphate
Step 1 of 2: mannose-6-phosphate isomerase (EC 5.3.1.8). Genes: Mpi (THRLUD_R10403, A0A7K7Y403)
  D-mannose 6-phosphate = D-fructose 6-phosphate [RHEA:12356]
Step 2 of 2: phosphomannomutase (EC 5.4.2.8). Genes: Pmm1 (THRLUD_R09064, A0A7K7Y4C7), Pmm2 (THRLUD_R12392, A0A7K7YAG0)
  alpha-D-mannose 1-phosphate = D-mannose 6-phosphate [RHEA:11140]
